One subsystem of Aeromonas_bestiarum_S27_bc27_testmultiplegenomes (TheMEMOLab/SalmonMicrobialGenomeAtlas_SMGA), a genome-scale metabolic model of Aeromonas bestiarum: 10 reactions and 8 genes.
The model file names no subsystems; reactions are grouped by the subsystem or pathway that their identifiers have in BiGG, VMH, KEGG or MetaCyc, so a group may be only a fragment of its pathway.

1. CTP 2 C Methyl D erythritol 4 phosphate cytidylyltransferase, EC 2.7.7.60
   CTP + 2-C-methyl-D-erythritol 4-phosphate => Diphosphate + 4-(cytidine 5'-diphospho)-2-C-methyl-D-erythritol  (cytosol)
   Genes: Aeromonas_bestiarum_S27_bc27__testmultiplegenomes.RAST.CDS.3954 or Aeromonas_bestiarum_S27_bc27__testmultiplegenomes.RAST.CDS.3955

2. ATP 4 Cytidine 5 diphospho 2 C methyl D erythritol 2 phosphotransferase, EC 2.7.1.148
   ATP + 4-(cytidine 5'-diphospho)-2-C-methyl-D-erythritol => H+ + ADP + 2-phospho-4-(cytidine 5'-diphospho)-2-C-methyl-D-erythritol  (cytosol)
   Genes: Aeromonas_bestiarum_S27_bc27__testmultiplegenomes.RAST.CDS.4326

3. 2 Phospho 4 cytidine 5 diphospho 2 C methyl D erythritol CMP lyase cyclizing, EC 4.6.1.12
   2-phospho-4-(cytidine 5'-diphospho)-2-C-methyl-D-erythritol <=> CMP + 2-C-methyl-D-erythritol 2,4-cyclodiphosphate  (cytosol)
   Genes: Aeromonas_bestiarum_S27_bc27__testmultiplegenomes.RAST.CDS.3956

4. 1 Deoxy D xylulose 5 phosphate isomeroreductase, EC 1.1.1.267
   Nicotinamide adenine dinucleotide phosphate + 2-C-methyl-D-erythritol 4-phosphate <=> H+ + Nicotinamide adenine dinucleotide phosphate - reduced + 1-deoxy-D-xylulose 5-phosphate  (cytosol)
   Genes: Aeromonas_bestiarum_S27_bc27__testmultiplegenomes.RAST.CDS.1887

5. isopentenyl diphosphate NADP plus oxidoreductase, EC 1.17.1.2
   H+ + Nicotinamide adenine dinucleotide phosphate - reduced + 1-hydroxy-2-methyl-2-(E)-butenyl 4-diphosphate => H2O + Nicotinamide adenine dinucleotide phosphate + Isopentenyl diphosphate  (cytosol)
   Genes: Aeromonas_bestiarum_S27_bc27__testmultiplegenomes.RAST.CDS.3805

6. GPPSYN RXN, EC 2.5.1.1
   Isopentenyl diphosphate + Dimethylallyl diphosphate => H+ + Diphosphate + Geranyl diphosphate  (cytosol)
   Genes: unknown gene

7. Geranyl diphosphate isopentenyl diphosphate geranyltrans transferase, EC 2.5.1.10
   Isopentenyl diphosphate + Geranyl diphosphate => H+ + Diphosphate + Farnesyl diphosphate  (cytosol)
   Genes: Aeromonas_bestiarum_S27_bc27__testmultiplegenomes.RAST.CDS.4139

8. 2E 6E farnesyl diphosphate isopentenyl diphosphate farnesyltranstransferase adding 5 isopentenyl units, EC 2.5.1.90
   5 Isopentenyl diphosphate + Farnesyl diphosphate => 5 H+ + 5 Diphosphate + All-trans-Octaprenyl diphosphate  (cytosol)
   Genes: Aeromonas_bestiarum_S27_bc27__testmultiplegenomes.RAST.CDS.4060

9. 2E 6E farnesyl diphosphate isopentenyl diphosphate cistransferase adding 8 isopentenyl units, EC 2.5.1.31
   7 Isopentenyl diphosphate + Trans,trans,cis-Geranylgeranyl diphosphate => 7 H+ + 7 Diphosphate + Undecaprenyl diphosphate  (cytosol)
   Genes: unknown gene

10. R08210, EC 1.17.1.2
   H+ + Nicotinamide adenine dinucleotide - reduced + 1-hydroxy-2-methyl-2-(E)-butenyl 4-diphosphate => H2O + Nicotinamide adenine dinucleotide + Dimethylallyl diphosphate  (cytosol)
   Genes: Aeromonas_bestiarum_S27_bc27__testmultiplegenomes.RAST.CDS.3805

Subsystem: Terpenoid backbone biosynthesis